Methylglyoxal degradation in Paracoccus seriniphilus

Class: Secondary metabolite metabolism. Proteins placed by automatic annotation (unreviewed entries).

Sub-pathway: (R)-lactate from methylglyoxal
Step 2 of 2: hydroxyacylglutathione hydrolase (EC 3.1.2.6). Genes: gloB (SAMN05444959_12057, A0A239Q1M5)
  an S-(2-hydroxyacyl)glutathione + H2O = a 2-hydroxy carboxylate + glutathione + H(+) [RHEA:21864]
